A KEGG organism pathway
Organism: Prodigiosinella aquatilis (Prokaryotes > Bacteria > Enterobacteria > Prodigiosinella)
Genes are placed on KEGG's reference pathway by orthology. The organism may not use every step.

Reaction sequence 1
Step 1: L-Glutamate => 4-Aminobutanoate. L-Glutamate <=> 4-Aminobutanoate + CO2 (R00261, EC 4.1.1.15). Catalysed by glutamate decarboxylase: PCO85_04970.
Step 2: 4-Aminobutanoate <=> Succinate semialdehyde. 4-Aminobutanoate + 2-Oxoglutarate <=> Succinate semialdehyde + L-Glutamate (R01648, EC 2.6.1.19). Catalysed by 4-aminobutyrate aminotransferase: PCO85_11825; 4-aminobutyrate aminotransferase / (S)-3-amino-2-methylpropionate transaminase / 5-aminovalerate transaminase: gabT (PCO85_13585).
Step 3: Succinate semialdehyde => Succinate. Succinate semialdehyde + NAD+ + H2O <=> Succinate + NADH + H+ (R00713, EC 1.2.1.16). Catalysed by succinate-semialdehyde dehydrogenase / glutarate-semialdehyde dehydrogenase: PCO85_11820, PCO85_15505, PCO85_15700. Alternatively: Succinate semialdehyde + NADP+ + H2O <=> Succinate + NADPH + H+ (R00714, EC 1.2.1.16, 1.2.1.79). Catalysed by succinate-semialdehyde dehydrogenase / glutarate-semialdehyde dehydrogenase: PCO85_11820, PCO85_15505, PCO85_15700.

Further reactions
* L-Glutamate <=> Ammonia + 2-Oxoglutarate. L-Glutamate + NADP+ + H2O <=> 2-Oxoglutarate + Ammonia + NADPH + H+ (R00248, EC 1.4.1.13). Catalysed by glutamate synthase (NADPH) large chain: gltB (PCO85_02050); glutamate synthase (NADPH) small chain: PCO85_02045.
* L-Glutamine + 2-Oxoglutarate => L-Glutamate. 2 L-Glutamate + NADP+ <=> L-Glutamine + 2-Oxoglutarate + NADPH + H+ (R00114, EC 1.4.1.13). Catalysed by glutamate synthase (NADPH) large chain: gltB; glutamate synthase (NADPH) small chain: PCO85_02045.
* L-Glutamate => L-Glutamine. ATP + L-Glutamate + Ammonia <=> ADP + Orthophosphate + L-Glutamine (R00253, EC 6.3.1.2). Catalysed by glutamine synthetase: glnA (PCO85_00140).
* L-Glutamine => Ammonia + L-Glutamate. L-Glutamine + H2O <=> L-Glutamate + Ammonia (R00256, EC 6.3.5.5). Catalysed by carbamoyl-phosphate synthase large subunit: carB (PCO85_19635); carbamoyl-phosphate synthase small subunit: carA (PCO85_19640).
* L-Glutamine => Carbamoyl phosphate. 2 ATP + L-Glutamine + HCO3- + H2O <=> 2 ADP + Orthophosphate + L-Glutamate + Carbamoyl phosphate (R00575, EC 6.3.5.5). Catalysed by carbamoyl-phosphate synthase large subunit: carB; carbamoyl-phosphate synthase small subunit: carA.
* 2-Oxoglutaramate => 2-Oxoglutarate. 2-Oxoglutaramate + H2O <=> 2-Oxoglutarate + Ammonia (R00269, EC 3.5.1.3). Catalysed by omega-amidase: PCO85_17885.
* L-Glutamine => D-Glucosamine 6-phosphate. L-Glutamine + D-Fructose 6-phosphate <=> L-Glutamate + D-Glucosamine 6-phosphate (R00768, EC 2.6.1.16). Catalysed by glutamine---fructose-6-phosphate transaminase (isomerizing): glmS (PCO85_22805).
* L-Glutamine => 5-Phosphoribosylamine. 5-Phosphoribosylamine + Diphosphate + L-Glutamate <=> L-Glutamine + 5-Phospho-alpha-D-ribose 1-diphosphate + H2O (R01072, EC 2.4.2.14). Catalysed by amidophosphoribosyltransferase: purF (PCO85_15125).
* (S)-1-Pyrroline-5-carboxylate <=> L-Glutamate. (S)-1-Pyrroline-5-carboxylate + NAD+ + 2 H2O <=> L-Glutamate + NADH + H+ (R00707, EC 1.2.1.88). Catalysed by RHH-type transcriptional regulator, proline utilization regulon repressor / proline dehydrogenase / delta 1-pyrroline-5-carboxylate dehydrogenase: putA (PCO85_21695).
* (S)-1-Pyrroline-5-carboxylate <=> L-Glutamate. (S)-1-Pyrroline-5-carboxylate + NADP+ + 2 H2O <=> L-Glutamate + NADPH + H+ (R00708, EC 1.2.1.88). Catalysed by RHH-type transcriptional regulator, proline utilization regulon repressor / proline dehydrogenase / delta 1-pyrroline-5-carboxylate dehydrogenase: putA.
* L-Alanine <=> Pyruvate. L-Alanine + 2-Oxoglutarate <=> Pyruvate + L-Glutamate (R00258, EC 2.6.1.2). Catalysed by alanine-synthesizing transaminase: PCO85_15020.
* 2-Oxosuccinamate => Oxaloacetate. 2-Oxosuccinamate + H2O <=> Oxaloacetate + Ammonia (R00348, EC 3.5.1.3). Catalysed by omega-amidase: PCO85_17885.
* L-Aspartate <=> Oxaloacetate. L-Aspartate + 2-Oxoglutarate <=> Oxaloacetate + L-Glutamate (R00355, EC 2.6.1.1). Catalysed by aspartate aminotransferase: PCO85_22010; aspartate aminotransferase: PCO85_12505.
* L-Aspartate => Oxaloacetate. L-Aspartate + H2O + Oxygen <=> Oxaloacetate + Ammonia + Hydrogen peroxide (R00357, EC 1.4.3.16). Catalysed by L-aspartate oxidase: nadB (PCO85_16750).
* L-Asparagine => L-Aspartate. L-Asparagine + H2O <=> L-Aspartate + Ammonia (R00485, EC 3.5.1.1). Catalysed by L-asparaginase: PCO85_06240, ansA (PCO85_10590); L-asparaginase / beta-aspartyl-peptidase: PCO85_00580.
* L-Aspartate => Fumarate. L-Aspartate <=> Fumarate + Ammonia (R00490, EC 4.3.1.1). Catalysed by aspartate ammonia-lyase: aspA (PCO85_02415), aspA (PCO85_02785).
* L-Aspartate <=> D-Aspartate (R00491, EC 5.1.1.13). Catalysed by aspartate racemase: PCO85_13895.
* L-Aspartate <=> L-Asparagine. ATP + L-Aspartate + L-Glutamine + H2O <=> AMP + Diphosphate + L-Asparagine + L-Glutamate (R00578, EC 6.3.5.4). Catalysed by asparagine synthase (glutamine-hydrolysing): asnB (PCO85_07190), asnB (PCO85_08020), PCO85_11590.
* L-Aspartate => N6-(1,2-Dicarboxyethyl)-AMP. GTP + IMP + L-Aspartate <=> GDP + Orthophosphate + N6-(1,2-Dicarboxyethyl)-AMP (R01135, EC 6.3.4.4). Catalysed by adenylosuccinate synthase: PCO85_19960.
* N6-(1,2-Dicarboxyethyl)-AMP => Fumarate. N6-(1,2-Dicarboxyethyl)-AMP <=> Fumarate + AMP (R01083, EC 4.3.2.2). Catalysed by adenylosuccinate lyase: purB (PCO85_10205).
* L-Aspartate => N-Carbamoyl-L-aspartate. Carbamoyl phosphate + L-Aspartate <=> Orthophosphate + N-Carbamoyl-L-aspartate (R01397, EC 2.1.3.2). Catalysed by aspartate carbamoyltransferase catalytic subunit: pyrB (PCO85_20365); aspartate carbamoyltransferase regulatory subunit: pyrI (PCO85_20370).
* L-Aspartate => N-(L-Arginino)succinate. ATP + L-Citrulline + L-Aspartate <=> AMP + Diphosphate + N-(L-Arginino)succinate (R01954, EC 6.3.4.5). Catalysed by argininosuccinate synthase: argG (PCO85_00965).
* N-(L-Arginino)succinate => Fumarate. N-(L-Arginino)succinate <=> Fumarate + L-Arginine (R01086, EC 4.3.2.1). Catalysed by argininosuccinate lyase: argH (PCO85_21035), argH (PCO85_00320).

Compounds on the reference map, across all species
Ammonia; Pyruvate; L-Glutamate; 2-Oxoglutarate; Oxaloacetate; L-Alanine; Succinate; L-Aspartate; L-Glutamine; Fumarate; L-Asparagine; Citrate; Carbamoyl phosphate; Succinate semialdehyde; 4-Aminobutanoate; D-Glucosamine 6-phosphate; D-Aspartate; N-Carbamoyl-L-aspartate; 2-Oxoglutaramate; N-Acetyl-L-aspartate; 2-Oxosuccinamate; 5-Phosphoribosylamine; N-(L-Arginino)succinate; N6-(1,2-Dicarboxyethyl)-AMP; (S)-1-Pyrroline-5-carboxylate; N-Acetylaspartylglutamate; beta-Citryl-L-glutamate; N-Acetylaspartylglutamylglutamate

The pathway described above: Alanine, aspartate and glutamate metabolism - Prodigiosinella aquatilis
KEGG pathway prod00250
Class: Metabolism > Amino acid metabolism

Modules complete in this genome
* GABA (gamma-Aminobutyrate) shunt (M00027)

Related pathways
* Glycolysis / Gluconeogenesis; Citrate cycle (TCA cycle); Arginine biosynthesis; Purine metabolism; Pyrimidine metabolism; Glycine, serine and threonine metabolism; Monobactam biosynthesis; Lysine biosynthesis; Arginine and proline metabolism; Histidine metabolism; beta-Alanine metabolism; Cyanoamino acid metabolism; D-Amino acid metabolism; Glutathione metabolism; Amino sugar and nucleotide sugar metabolism; Pyruvate metabolism; Glyoxylate and dicarboxylate metabolism; Butanoate metabolism; C5-Branched dibasic acid metabolism; Nicotinate and nicotinamide metabolism; Pantothenate and CoA biosynthesis; Porphyrin metabolism; Nitrogen metabolism
